# Ribosome - Paenibacillus beijingensis
KEGG pathway pbj03010
Organism: Paenibacillus beijingensis (Prokaryotes > Bacteria > Bacilli > Paenibacillus)
Genes are placed on KEGG's reference pathway by orthology. The organism may not use every step.
Class: Genetic Information Processing > Translation

[Genes]
* VN24_03370: 16S ribosomal RNA [K01977]
* VN24_05255: 16S ribosomal RNA [K01977]
* VN24_05545: 16S ribosomal RNA [K01977]
* VN24_10235: 16S ribosomal RNA [K01977]
* VN24_10675: 16S ribosomal RNA [K01977]
* VN24_10995: 16S ribosomal RNA [K01977]
* VN24_12435: 16S ribosomal RNA [K01977]
* VN24_12860: 16S ribosomal RNA [K01977]
* VN24_21665: 16S ribosomal RNA [K01977]
* VN24_03355: 23S ribosomal RNA [K01980]
* VN24_05245: 23S ribosomal RNA [K01980]
* VN24_05535: 23S ribosomal RNA [K01980]
* VN24_10250: 23S ribosomal RNA [K01980]
* VN24_10685: 23S ribosomal RNA [K01980]
* VN24_11005: 23S ribosomal RNA [K01980]
* VN24_12445: 23S ribosomal RNA [K01980]
* VN24_12870: 23S ribosomal RNA [K01980]
* VN24_21675: 23S ribosomal RNA [K01980]
* VN24_05250: 5S ribosomal RNA [K01985]
* VN24_05540: 5S ribosomal RNA [K01985]
* VN24_10255: 5S ribosomal RNA [K01985]
* VN24_10680: 5S ribosomal RNA [K01985]
* VN24_10690: 5S ribosomal RNA [K01985]
* VN24_11000: 5S ribosomal RNA [K01985]
* VN24_12450: 5S ribosomal RNA [K01985]
* VN24_12865: 5S ribosomal RNA [K01985]
* VN24_21670: 5S ribosomal RNA [K01985]
* VN24_21680: 5S ribosomal RNA [K01985]
* VN24_24850: 30S ribosomal protein S1 [K02945]
* VN24_21000: 30S ribosomal protein S2 [K02967]
* VN24_12670: 30S ribosomal protein S3 [K02982]
* VN24_19980: 30S ribosomal protein S4 [K02986]
* VN24_12725: 30S ribosomal protein S5 [K02988]
* VN24_10095: 30S ribosomal protein S6 [K02990]
* VN24_12620: 30S ribosomal protein S7 [K02992]
* VN24_12710: 30S ribosomal protein S8 [K02994]
* VN24_12800: 30S ribosomal protein S9 [K02996]
* VN24_12635: 30S ribosomal protein S10 [K02946]
* VN24_12775: 30S ribosomal protein S11 [K02948]
* VN24_12615: 30S ribosomal protein S12 [K02950]
* VN24_12770: 30S ribosomal protein S13 [K02952]
* rpsN (VN24_12705): 30S ribosomal protein S14 [K02954]
* VN24_21095: 30S ribosomal protein S15 [K02956]
* rpsP (VN24_20690): 30S ribosomal protein S16 [K02959]
* VN24_12685: 30S ribosomal protein S17 [K02961]
* VN24_10085: 30S ribosomal protein S18 [K02963]
* VN24_12660: 30S ribosomal protein S19 [K02965]
* VN24_19125: 30S ribosomal protein S20 [K02968]
* VN24_19310: 30S ribosomal protein S21 [K02970]
* VN24_12755: KOW domain-containing protein [K02875]
* VN24_12580: 50S ribosomal protein L1 [K02863]
* rplB (VN24_12655): 50S ribosomal protein L2 [K02886]
* VN24_12640: 50S ribosomal protein L3 [K02906]
* VN24_12645: 50S ribosomal protein L4 [K02926]
* VN24_12700: 50S ribosomal protein L5 [K02931]
* VN24_12715: 50S ribosomal protein L6 [K02933]
* VN24_12610: ribosomal protein L7Ae-like protein [K07590]
* VN24_10040: 50S ribosomal protein L9 [K02939]
* VN24_12585: 50S ribosomal protein L10 [K02864]
* VN24_12575: 50S ribosomal protein L11 [K02867]
* rplL (VN24_12590): 50S ribosomal protein L7/L12 [K02935]
* VN24_12795: 50S ribosomal protein L13 [K02871]
* VN24_12690: 50S ribosomal protein L14 [K02874]
* VN24_12735: 50S ribosomal protein L15 [K02876]
* VN24_12675: 50S ribosomal protein L16 [K02878]
* VN24_12785: 50S ribosomal protein L17 [K02879]
* VN24_12720: 50S ribosomal protein L18 [K02881]
* VN24_20735: 50S ribosomal protein L19 [K02884]
* VN24_02420: 50S ribosomal protein L20 [K02887]
* VN24_17770: 50S ribosomal protein L21 [K02888]
* VN24_12665: 50S ribosomal protein L22 [K02890]
* VN24_12650: 50S ribosomal protein L23 [K02892]
* VN24_12695: 50S ribosomal protein L24 [K02895]
* VN24_10390: 50S ribosomal protein L25 [K02897]
* VN24_17780: 50S ribosomal protein L27 [K02899]
* VN24_20180: 50S ribosomal protein L28 [K02902]
* VN24_12680: 50S ribosomal protein L29 [K02904]
* VN24_12730: 50S ribosomal protein L30 [K02907]
* VN24_10965: 50S ribosomal protein L31 [K02909]
* rpmF (VN24_20590): 50S ribosomal protein L32 [K02911]
* rpmG (VN24_12560): 50S ribosomal protein L33 [K02913]
* VN24_18840: 50S ribosomal protein L33 [K02913]
* VN24_10190: 50S ribosomal protein L34 [K02914]
* VN24_02425: 50S ribosomal protein L35 [K02916]
* rpmJ (VN24_12765): 50S ribosomal protein L36 [K02919]
